Drought escape (DE) via ABA-dependent pathway

Organism: Oryza brachyantha
Source: Plant Reactome R-OBR-9928995

Inferred computationally, by protein orthology, from the curated rice pathway; names of forms and residue numbers follow that pathway's proteins.

Part of: Mild drought

Steps (the source gives no order; links and order are inferred where one step's product is used by another):

(1) Expression of bZIP23 (ABA-dependent)
Outputs: OB02G40680
Location: nucleoplasm
Leads to: step 2

(2) Expression of TOC1 (ABA-dependent)
Outputs: LOC102712226
Location: nucleoplasm
Activated by: OB02G40680
Leads to: step 4

(3) Expression of Ehd2 (ABA-dependent)
Outputs: OB10G18000
Location: nucleoplasm
Leads to: step 4

(4) Expression of florigens (ABA-dependent)
Outputs: Homologues of RFT1
Location: nucleoplasm
Activated by: OB10G18000 | LOC102712226
Where:
  Homologues of RFT1 = any of LOC102709569, LOC102709849

(5) Expression of PhyB (ABA-dependent)
Outputs: OB03G24740
Location: nucleoplasm
Inhibitors (-): ABA
Where:
  ABA = (+)-abscisate

Members (6): LOC102709569, LOC102709849, LOC102712226, OB02G40680, OB03G24740, OB10G18000